Organism: Alistipes communis. Proteins placed by automatic annotation (unreviewed entries).

Sub-pathway: CoA from (R)-pantothenate
Step 1 of 5: pantothenate kinase (EC 2.7.1.33). Genes: coaX (A5CBH24_05630, A0A4Y1WQ75)
  (R)-pantothenate + ATP = (R)-4'-phosphopantothenate + ADP + H(+) [RHEA:16373]
Step 3 of 5: phosphopantothenoylcysteine decarboxylase (EC 4.1.1.36); phosphopantothenate--cysteine ligase (CTP) (EC 6.3.2.5). Genes: coaBC (A5CBH24_16410, A0A4Y1WW12)
  N-[(R)-4-phosphopantothenoyl]-L-cysteine + H(+) = (R)-4'-phosphopantetheine + CO2 [RHEA:16793]
  (R)-4'-phosphopantothenate + L-cysteine + CTP = N-[(R)-4-phosphopantothenoyl]-L-cysteine + CMP + diphosphate + H(+) [RHEA:19397]
Step 4 of 5: pantetheine-phosphate adenylyltransferase (EC 2.7.7.3). Genes: coaD (A5CBH24_17030, A0A4Y1WTI6)
  (R)-4'-phosphopantetheine + ATP + H(+) = 3'-dephospho-CoA + diphosphate [RHEA:19801]
Step 5 of 5: dephospho-CoA kinase (EC 2.7.1.24). Genes: coaE (A5CBH24_19140, A0A4Y1WU93)
  3'-dephospho-CoA + ATP = ADP + CoA + H(+) [RHEA:18245]

Pathway: coenzyme A biosynthesis (cofactor biosynthesis) in Alistipes communis.
